Pathway: Glutathione metabolism - Pseudooceanicola algae
KEGG pathway palw00480
Organism: Pseudooceanicola algae (Prokaryotes > Bacteria > Alphaproteobacteria > Pseudooceanicola)
Derived from the reference map by orthology, which does not show that the pathway is active here.
Class: Metabolism > Metabolism of other amino acids

[Glutathione biosynthesis, glutamate => glutathione (module M00118, complete in this genome)]
1. L-Glutamate => gamma-L-Glutamyl-L-cysteine. ATP + L-Glutamate + L-Cysteine <=> ADP + Orthophosphate + gamma-L-Glutamyl-L-cysteine (R00894, EC 6.3.2.2). Catalysed by glutamate---cysteine ligase: egtA (PSAL_019650).
2. gamma-L-Glutamyl-L-cysteine => Glutathione. ATP + gamma-L-Glutamyl-L-cysteine + Glycine <=> ADP + Orthophosphate + Glutathione (R00497, EC 6.3.2.3). Catalysed by glutathione synthase: gshB (PSAL_000740).

[Further reactions]
* 5-Oxoproline => L-Glutamate. ATP + 5-Oxoproline + 2 H2O <=> ADP + Orthophosphate + L-Glutamate (R00251, EC 3.5.2.9). Catalysed by 5-oxoprolinase (ATP-hydrolysing) subunit A: pxpA (PSAL_029480); 5-oxoprolinase (ATP-hydrolysing) subunit C: pxpC (PSAL_016570).
* NADPH + Glutathione disulfide => NADP+ + Glutathione. 2 Glutathione + NADP+ <=> Glutathione disulfide + NADPH + H+ (R00115, EC 1.8.1.7). Catalysed by glutathione reductase (NADPH): garB (PSAL_002330).
* Glutathione => Cys-Gly + L-Glutamate. Glutathione + H2O <=> Cys-Gly + L-Glutamate (R00494, EC 3.4.19.13). Catalysed by gamma-glutamyltranspeptidase / glutathione hydrolase: ywrD (PSAL_028760).
* Cys-Gly => Glycine + L-Cysteine. Cys-Gly + H2O <=> L-Cysteine + Glycine (R00899, EC 3.4.11.1, 3.4.11.2). Catalysed by leucyl aminopeptidase: pepA_1 (PSAL_007720), pepA_2 (PSAL_030290); aminopeptidase N: pepN (PSAL_004600).
* Glutathione + L-Amino acid => (5-L-Glutamyl)-L-amino acid + Cys-Gly. Glutathione + L-Amino acid <=> Cys-Gly + (5-L-Glutamyl)-L-amino acid (R01262, EC 2.3.2.2). Catalysed by gamma-glutamyltranspeptidase / glutathione hydrolase: ywrD.
* RX + Glutathione => R-S-Glutathione. RX + Glutathione <=> Halide + R-S-Glutathione (R03522, EC 2.5.1.18). Catalysed by glutathione S-transferase: PSAL_000760, PSAL_004820, yfcG_1 (PSAL_016010), PSAL_016650, gstB (PSAL_017290), yibF (PSAL_025040), fzlA (PSAL_028060), PSAL_034420.
* R-S-Glutathione => R-S-Cysteinylglycine + L-Glutamate. R-S-Glutathione + H2O <=> R-S-Cysteinylglycine + L-Glutamate (R03916, EC 2.3.2.2). Catalysed by gamma-glutamyltranspeptidase / glutathione hydrolase: ywrD.
* R-S-Cysteinylglycine => S-Substituted L-cysteine + Glycine. R-S-Cysteinylglycine + H2O <=> S-Substituted L-cysteine + Glycine (R04951, EC 3.4.11.1, 3.4.11.2). Catalysed by leucyl aminopeptidase: pepA_1, pepA_2; aminopeptidase N: pepN.
* Glutathione <=> Cys-Gly + 5-Oxoproline (R11861, EC 4.3.2.7). Catalysed by glutathione-specific gamma-glutamylcyclotransferase: chaC (PSAL_033320).
* NADP+ => NADPH. Isocitrate + NADP+ <=> 2-Oxoglutarate + CO2 + NADPH + H+ (R00267, EC 1.1.1.42). Catalysed by isocitrate dehydrogenase: icd_1 (PSAL_007840), icd_2 (PSAL_020990).
* NADP+ => NADPH. beta-D-Glucose 6-phosphate + NADP+ <=> D-Glucono-1,5-lactone 6-phosphate + NADPH + H+ (R02736, EC 1.1.1.363, 1.1.1.49). Catalysed by glucose-6-phosphate 1-dehydrogenase: zwf (PSAL_010190).
* L-Ornithine => Putrescine. L-Ornithine <=> Putrescine + CO2 (R00670, EC 4.1.1.17). Catalysed by ornithine decarboxylase: ldc (PSAL_018920).

[Modules complete in this genome]
* Glutathione biosynthesis, glutamate => glutathione (M00118)
